Regulon: Traes_4BL_7911992DE targets (part 12 of 13)
Species: Triticum aestivum
Database: PlantRegMap

Genes with the motif in their promoter, continued:
Traes_6BS_40260C234, Traes_6BS_422C6E0C7, Traes_6BS_429A77135, Traes_6BS_43C7643F7, Traes_6BS_444F0E79E, Traes_6BS_460814030, Traes_6BS_47597FFF7, Traes_6BS_4B3B4FE8F, Traes_6BS_4B40F6372, Traes_6BS_4B49621A7, Traes_6BS_4B561CD21, Traes_6BS_4C1256D0E, Traes_6BS_4CA215D31, Traes_6BS_4E6E57FEB, Traes_6BS_4F47E0700, Traes_6BS_52F974D70, Traes_6BS_5320E59A6, Traes_6BS_53CFD309C, Traes_6BS_548A7D43C, Traes_6BS_5500E7783, Traes_6BS_562B6463D, Traes_6BS_56A7B216D, Traes_6BS_57054F1F8, Traes_6BS_5A782867F, Traes_6BS_5C281F303,
Traes_6BS_60296C238, Traes_6BS_60577DBAE, Traes_6BS_6098E9514, Traes_6BS_61C050A01, Traes_6BS_63350D7F6, Traes_6BS_682497935, Traes_6BS_6D372C770, Traes_6BS_6D5E36472, Traes_6BS_6DE61340D1, Traes_6BS_6E43FD28C, Traes_6BS_7108E741B, Traes_6BS_7404F6F2D, Traes_6BS_77C8E7026, Traes_6BS_77CF501B1, Traes_6BS_7889E6688, Traes_6BS_7A3698672, Traes_6BS_7B308A001, Traes_6BS_7D38CC007, Traes_6BS_7D7124C7E, Traes_6BS_7E9D59A18, Traes_6BS_7EBEE9566, Traes_6BS_7F788E8F0, Traes_6BS_7FB8C0073, Traes_6BS_80170D243, Traes_6BS_8020617A51,
Traes_6BS_822B4BCDC, Traes_6BS_82FF0B210, Traes_6BS_843505CB3, Traes_6BS_8435B346B, Traes_6BS_8623F45E9, Traes_6BS_86336D977, Traes_6BS_882CD0D88, Traes_6BS_89E8D55D0, Traes_6BS_8EC4D2443, Traes_6BS_8FD706381, Traes_6BS_8FE08E173, Traes_6BS_9026A429E, Traes_6BS_9190A139B, Traes_6BS_92497D630, Traes_6BS_940574472, Traes_6BS_959E15F6C, Traes_6BS_98EC1CC44, Traes_6BS_9A9B26465, Traes_6BS_9B8375BD6, Traes_6BS_9B9661BD3, Traes_6BS_9C3CCC2C1, Traes_6BS_9D52B9A62, Traes_6BS_9F156F52A, Traes_6BS_9F3125299, Traes_6BS_9FCF7547E,
Traes_6BS_A10A2BD5E, Traes_6BS_A1E9A2BC9, Traes_6BS_A392958FC, Traes_6BS_A462CA491, Traes_6BS_A526CA5C2, Traes_6BS_A56CA4E59, Traes_6BS_A6B78A507, Traes_6BS_A8F700C75, Traes_6BS_AB8E37004, Traes_6BS_ABCBC4BF5, Traes_6BS_AC208C8AA, Traes_6BS_AF57B5CA5, Traes_6BS_B045E76E7, Traes_6BS_B2F666D2C, Traes_6BS_B3BEB9210, Traes_6BS_B6C664401, Traes_6BS_B7B73360C, Traes_6BS_B859ED41D, Traes_6BS_B86277266, Traes_6BS_B9E883148, Traes_6BS_BDD764DA6, Traes_6BS_BE38AEEB1, Traes_6BS_BE99D0C9A, Traes_6BS_BF5C480A9, Traes_6BS_C00B636F0,
Traes_6BS_C2517ED5B, Traes_6BS_C42F5535F, Traes_6BS_C4E87D47A, Traes_6BS_C58795CA4, Traes_6BS_C59326A9D, Traes_6BS_C73BCAF43, Traes_6BS_C7B944DF6, Traes_6BS_C85D0067A, Traes_6BS_CC20739DE, Traes_6BS_CC5D0AE13, Traes_6BS_CD04B84E9, Traes_6BS_D1779449D, Traes_6BS_D26FC4486, Traes_6BS_D2A86152A, Traes_6BS_D2A86152A1, Traes_6BS_D314BF61D, Traes_6BS_D49FE8152, Traes_6BS_D6A827CDC, Traes_6BS_DA8DF3904, Traes_6BS_DF3D82D2B, Traes_6BS_DF3D82D2B1, Traes_6BS_DF44499A6, Traes_6BS_DF4C76175, Traes_6BS_E15E34B4C, Traes_6BS_E1B76DB14,
Traes_6BS_E1BD7C8E9, Traes_6BS_E28B54543, Traes_6BS_E2D8F14C3, Traes_6BS_E3FC7BD62, Traes_6BS_E7B5EA9E0, Traes_6BS_F0D0B2F85, Traes_6BS_F1B3DBB60, Traes_6BS_F233B83DA, Traes_6BS_F2B648360, Traes_6BS_F36199D4A, Traes_6BS_F3A0C6531, Traes_6BS_F3C47A94B, Traes_6BS_F5534777D, Traes_6BS_F61A12118, Traes_6BS_F73222606, Traes_6BS_F7467724F, Traes_6BS_F8CB48479, Traes_6BS_F96BE8280, Traes_6BS_FAF0D3449, Traes_6BS_FCCB37C59, Traes_6BS_FF07AD797, Traes_6BS_FFACFB6AA1, Traes_6BS_FFD1AED0D, Traes_6DL_00F4706DF, Traes_6DL_0237CB888,
Traes_6DL_04138FE4F, Traes_6DL_0472B37E4, Traes_6DL_0472B37E41, Traes_6DL_06496F382, Traes_6DL_066298459, Traes_6DL_095F545B8, Traes_6DL_09D4F1804, Traes_6DL_0A287E82E, Traes_6DL_0A287E82E1, Traes_6DL_0B24CBA77, Traes_6DL_0BDEC2CC71, Traes_6DL_0CA95BBB9, Traes_6DL_0CE0B6493, Traes_6DL_0E28BDBD3, Traes_6DL_0EF508307, Traes_6DL_0FE23AAD8, Traes_6DL_0FE2EF8A9, Traes_6DL_1047A9614, Traes_6DL_10926529D, Traes_6DL_119F2A402, Traes_6DL_128E95046, Traes_6DL_132CCCDA3, Traes_6DL_13703732A, Traes_6DL_1470C4162, Traes_6DL_147BFB8FF,
Traes_6DL_1587FE2A3, Traes_6DL_15A668247, Traes_6DL_15BC5351D, Traes_6DL_1789B51FA, Traes_6DL_17B0784C6, Traes_6DL_18A36EF0F, Traes_6DL_190FBCEF8, Traes_6DL_191355029, Traes_6DL_1BAFABCC2, Traes_6DL_1C1818E54, Traes_6DL_1CD588FC1, Traes_6DL_1EC4A77EE, Traes_6DL_1EF30A89C, Traes_6DL_1FD00AF99, Traes_6DL_20F7FE90D, Traes_6DL_21FCA7C5E, Traes_6DL_22C536081, Traes_6DL_249028825, Traes_6DL_2490288251, Traes_6DL_24CA389BD, Traes_6DL_260FEA8481, Traes_6DL_26DDCA106, Traes_6DL_2741ED59B, Traes_6DL_275FA4D5F, Traes_6DL_293DFE0EE,
Traes_6DL_2C6C1C323, Traes_6DL_2D8B5D1AE, Traes_6DL_2F10CE849, Traes_6DL_2F69CB5A2, Traes_6DL_344801A23, Traes_6DL_365810E65, Traes_6DL_365F9D5C8, Traes_6DL_368E5ECD5, Traes_6DL_37223B8F8, Traes_6DL_38A6EBEC3, Traes_6DL_38F362E57, Traes_6DL_39639A11F, Traes_6DL_3A42E1C80, Traes_6DL_3B9E63F04, Traes_6DL_3BC4F011C, Traes_6DL_3CA32F5B4, Traes_6DL_3CC592FDB, Traes_6DL_3DDEE9706, Traes_6DL_3E32C59D2, Traes_6DL_3E5249DE3, Traes_6DL_3EB3F8CC3, Traes_6DL_3ED4C3974, Traes_6DL_3F02A22E2, Traes_6DL_3FCDE4CA1, Traes_6DL_40260C234,
Traes_6DL_418BA2E0E, Traes_6DL_4196D1C2B, Traes_6DL_41E77A3BA, Traes_6DL_42BD5F486, Traes_6DL_436470F3F, Traes_6DL_43C7643F7, Traes_6DL_43C7643F73, Traes_6DL_43D828CDE, Traes_6DL_45112D17D, Traes_6DL_461005316, Traes_6DL_462902BC5, Traes_6DL_491D1C303, Traes_6DL_4B3B4FE8F, Traes_6DL_4B69D3147, Traes_6DL_4B727D3E7, Traes_6DL_4B89E8742, Traes_6DL_4BEB993D5, Traes_6DL_4C48A6567, Traes_6DL_4C7745713, Traes_6DL_4C8B9B569, Traes_6DL_4E31B8DE8, Traes_6DL_4E621A250, Traes_6DL_4F7ACC01F, Traes_6DL_502CF6461, Traes_6DL_508A929E4,
Traes_6DL_518F5BCCC, Traes_6DL_519260702, Traes_6DL_51AF39D7F, Traes_6DL_5261C8B0B, Traes_6DL_53A06CDBF, Traes_6DL_5410C72C7, Traes_6DL_544E9B95C, Traes_6DL_548031FC3, Traes_6DL_55216B908, Traes_6DL_5547C0638, Traes_6DL_555CC5E1E, Traes_6DL_556675019, Traes_6DL_557D70172, Traes_6DL_568959636, Traes_6DL_597235554, Traes_6DL_59DB06B9F, Traes_6DL_5A4797D31, Traes_6DL_5A6BA7845, Traes_6DL_5BA85C611, Traes_6DL_5CA0A526A, Traes_6DL_5D66909A0, Traes_6DL_6043794DC, Traes_6DL_6055CD952, Traes_6DL_61259605F, Traes_6DL_612905110,
Traes_6DL_617D44667, Traes_6DL_6254D3D64, Traes_6DL_63F419296, Traes_6DL_64EDA85A0, Traes_6DL_6514424A9, Traes_6DL_65AB15A4C, Traes_6DL_65C77E3BA, Traes_6DL_67E3CDBBB, Traes_6DL_67F6B620A, Traes_6DL_691A7F34F, Traes_6DL_69B5CEDE0, Traes_6DL_6AD5B18D2, Traes_6DL_6B6883C04, Traes_6DL_6C0F2773A, Traes_6DL_6C27A6E59, Traes_6DL_6CD571A59, Traes_6DL_6CD63E299, Traes_6DL_6CE682354, Traes_6DL_6D009A115, Traes_6DL_6D8C330BB, Traes_6DL_6D9554B9C, Traes_6DL_6DC75B590, Traes_6DL_6EC4546ED, Traes_6DL_6EC763C47, Traes_6DL_70D3C8C38,
Traes_6DL_710A9C92D, Traes_6DL_710F6519F, Traes_6DL_71C7D368A, Traes_6DL_732D674AD, Traes_6DL_738E8D42A, Traes_6DL_743B2910D, Traes_6DL_75468CCAB, Traes_6DL_7602EF847, Traes_6DL_76B65EB95, Traes_6DL_7924D069A, Traes_6DL_79FE961B3, Traes_6DL_7C8B8767E, Traes_6DL_7CA12F7FB, Traes_6DL_7DF0CA833, Traes_6DL_7E7208AB6, Traes_6DL_802B0691E, Traes_6DL_81A50FE0F, Traes_6DL_829AD2C16, Traes_6DL_82B22A082, Traes_6DL_82CCBE2A5, Traes_6DL_8335E24CC, Traes_6DL_8397B3CF0, Traes_6DL_841304DCB, Traes_6DL_8441D575B, Traes_6DL_8557FAE35,
Traes_6DL_85DFCECB1, Traes_6DL_873FBA5C3, Traes_6DL_876082235, Traes_6DL_87C2CC844, Traes_6DL_885B97D07, Traes_6DL_89F7A3672, Traes_6DL_8A28437E1, Traes_6DL_8B633781A, Traes_6DL_8C4A14CEB, Traes_6DL_8C5C24A39, Traes_6DL_8C9332DE8, Traes_6DL_8C9A40452, Traes_6DL_8DC0E4ACF1, Traes_6DL_9010B3104, Traes_6DL_9026A429E, Traes_6DL_90424C8DB, Traes_6DL_909B865C0, Traes_6DL_90C72AE92, Traes_6DL_9162B94AC, Traes_6DL_91B628FEA, Traes_6DL_92497D630, Traes_6DL_925C3305A, Traes_6DL_93B0729F2, Traes_6DL_94F1C2137, Traes_6DL_961C48C54,
Traes_6DL_972466D2A, Traes_6DL_97835A538, Traes_6DL_9872F14C6, Traes_6DL_993689270, Traes_6DL_99FFA6BF9, Traes_6DL_9B4BD06C9, Traes_6DL_9BE52E6A4, Traes_6DL_9F91FEADD, Traes_6DL_9FC9C02351, Traes_6DL_A09DB479A, Traes_6DL_A16ADEA1E, Traes_6DL_A20148997, Traes_6DL_A392958FC, Traes_6DL_A3D64C39C, Traes_6DL_A4978E238, Traes_6DL_A526CA5C2, Traes_6DL_A5CBE67C5, Traes_6DL_A620357BE, Traes_6DL_A70EA26E1, Traes_6DL_A8965F6FB, Traes_6DL_A93FDD511, Traes_6DL_A9902BA1E, Traes_6DL_AB1696E32, Traes_6DL_AC697D1DD, Traes_6DL_AE18D6399,
Traes_6DL_AF092963E, Traes_6DL_B03FAFDA0, Traes_6DL_B09D2132E, Traes_6DL_B2B9FE28C, Traes_6DL_B2B9FE28C1, Traes_6DL_B2B9FE28C2, Traes_6DL_B2FDEF7B8, Traes_6DL_B430F357F, Traes_6DL_B52A6C84E, Traes_6DL_B62FB0893, Traes_6DL_B6553E146, Traes_6DL_B765A2DEC, Traes_6DL_B7D1F212A, Traes_6DL_B81617673, Traes_6DL_B8E1DF3CF, Traes_6DL_B97A56257, Traes_6DL_B9F81F7EC, Traes_6DL_BB827D6A4, Traes_6DL_BD49C3B26, Traes_6DL_BDCC88E10, Traes_6DL_BDE16BC4F, Traes_6DL_C035E2EAB, Traes_6DL_C12E32A60, Traes_6DL_C19D38605, Traes_6DL_C1AECCFF5,
Traes_6DL_C1C8B54BF, Traes_6DL_C2517ED5B, Traes_6DL_C44C0B6EF, Traes_6DL_C52869C1B, Traes_6DL_C6080F5A2, Traes_6DL_C85D0067A, Traes_6DL_C91BB80C3, Traes_6DL_CA2B573F4, Traes_6DL_CE0F53F45, Traes_6DL_CF7D4D7CA, Traes_6DL_CF98F2912, Traes_6DL_CFC4DC07B, Traes_6DL_D02E85399, Traes_6DL_D1C9CE275, Traes_6DL_D314042B6, Traes_6DL_D38E15362, Traes_6DL_D3AD78011, Traes_6DL_D3F00DD0E, Traes_6DL_D3FD52B03, Traes_6DL_D405BA1A1, Traes_6DL_D4F07976C, Traes_6DL_D582C5427, Traes_6DL_D64EBC752, Traes_6DL_D74F0C687, Traes_6DL_D76DC0E80,
Traes_6DL_D830EA2BF, Traes_6DL_D86C86CEF, Traes_6DL_D8AC3074C, Traes_6DL_D9A94A0F1, Traes_6DL_D9D1CB849, Traes_6DL_D9F5169D4, Traes_6DL_DA3DF4D66, Traes_6DL_DA90E9E9F, Traes_6DL_DAD9A550C, Traes_6DL_DB4DDFB82, Traes_6DL_DB4DDFB821, Traes_6DL_DB8C470DC, Traes_6DL_DBC111365, Traes_6DL_DC91E760F, Traes_6DL_DF3D4FE6A, Traes_6DL_DF3D82D2B, Traes_6DL_DF44499A6, Traes_6DL_DF4C76175, Traes_6DL_E15BC2155, Traes_6DL_E1CEB78EC, Traes_6DL_E41721EC0, Traes_6DL_E43B78D15, Traes_6DL_E52FBCA15, Traes_6DL_E5B230C1E, Traes_6DL_E92F1722C,
Traes_6DL_E94E61546, Traes_6DL_EAF694645, Traes_6DL_EC95AC355, Traes_6DL_ED39B0BC0, Traes_6DL_EDD5AB66D, Traes_6DL_EEB8BBB6B, Traes_6DL_EEB916595, Traes_6DL_EEF108310, Traes_6DL_EEF520CBE, Traes_6DL_EF6CD10ED, Traes_6DL_F22923A16, Traes_6DL_F2CADEFF6, Traes_6DL_F3E955586, Traes_6DL_F5534777D, Traes_6DL_F5C1697EC, Traes_6DL_F61A12118, Traes_6DL_F65A319B4, Traes_6DL_F93CD32E9, Traes_6DL_FC5CFB787, Traes_6DL_FC95036E1, Traes_6DL_FD43A9DA1, Traes_6DL_FF38971CF, Traes_6DS_02AD99F41, Traes_6DS_03E1D67EF, Traes_6DS_0515A0974,
Traes_6DS_05CAF5D04, Traes_6DS_07770C856, Traes_6DS_086988A37, Traes_6DS_08E9A4EDB, Traes_6DS_09DDF826F, Traes_6DS_0CAC4B5FF, Traes_6DS_0D5C6C3E7, Traes_6DS_0EF508307, Traes_6DS_10AF3149F, Traes_6DS_10AF3149F1, Traes_6DS_10B6A47F0, Traes_6DS_11E957F4D, Traes_6DS_121CC2DA9, Traes_6DS_130295817, Traes_6DS_13E7328BE, Traes_6DS_148233785, Traes_6DS_1663A52241, Traes_6DS_174B3738E, Traes_6DS_186AD71E4, Traes_6DS_188C0F26E, Traes_6DS_18E7954D6, Traes_6DS_1A1B9F4BE, Traes_6DS_1B409CE95, Traes_6DS_1C754D431, Traes_6DS_2044B9282,
Traes_6DS_20EDBB752, Traes_6DS_211935E65, Traes_6DS_2249907AB, Traes_6DS_2280DBF6D, Traes_6DS_262C70465, Traes_6DS_262C704651, Traes_6DS_262C704652, Traes_6DS_26F885FEC, Traes_6DS_27927501E, Traes_6DS_2B4DD9F90, Traes_6DS_2B6F86A1B, Traes_6DS_2B6F86A1B1, Traes_6DS_2D5421B49, Traes_6DS_2D6FC09D9, Traes_6DS_2DEEF3CA7, Traes_6DS_2E2FF9774, Traes_6DS_319C3544F, Traes_6DS_3322C12A0, Traes_6DS_364056674, Traes_6DS_386527C03, Traes_6DS_387B6DB32, Traes_6DS_38F105C68, Traes_6DS_3A1A8BCAC, Traes_6DS_3A92B17F0, Traes_6DS_3B68FB2E1,
Traes_6DS_3B68FB2E11, Traes_6DS_3B68FB2E12, Traes_6DS_3C4DACF31, Traes_6DS_3E2DF5778, Traes_6DS_3F194116E, Traes_6DS_3F20879F8, Traes_6DS_3FAE13B32, Traes_6DS_417CC478D, Traes_6DS_42C782F7B, Traes_6DS_436016F7E, Traes_6DS_43C7643F7, Traes_6DS_43F7E29BC, Traes_6DS_441638371, Traes_6DS_4589AB832, Traes_6DS_458EE1895, Traes_6DS_48337A953, Traes_6DS_4B3B4FE8F, Traes_6DS_4B55F4A4A, Traes_6DS_4DD2D9807, Traes_6DS_4E621A250, Traes_6DS_50C17FF00, Traes_6DS_52C0ACEDB, Traes_6DS_5320E59A6, Traes_6DS_5403983CC, Traes_6DS_548140E5A,
Traes_6DS_5500883E3, Traes_6DS_55A9B36EB, Traes_6DS_55BD8107C, Traes_6DS_564251296, Traes_6DS_56E507B6D, Traes_6DS_573CAD5E0, Traes_6DS_5878FA87F, Traes_6DS_5C7C9503A, Traes_6DS_5CD55B199, Traes_6DS_5E4EF8DA7, Traes_6DS_5EE5BC9B3, Traes_6DS_5F85B417A, Traes_6DS_5FFD0255F, Traes_6DS_60577DBAE, Traes_6DS_6FA3F6ED2, Traes_6DS_7088F2B17, Traes_6DS_71FC68F86, Traes_6DS_75FBA22D7, Traes_6DS_773E12B84, Traes_6DS_78211FFA0, Traes_6DS_7CB4268F9, Traes_6DS_7D47E7815, Traes_6DS_7ECADBFD1, Traes_6DS_84B68884C, Traes_6DS_84D2D8C15,
Traes_6DS_867AADD74, Traes_6DS_880D0382B, Traes_6DS_880F7228F, Traes_6DS_8BA7E1972, Traes_6DS_8C1FC076E, Traes_6DS_8CD23E769, Traes_6DS_8D580A93D, Traes_6DS_8D90F8B10, Traes_6DS_8FBD67A01, Traes_6DS_91AFBD070, Traes_6DS_92693EC0A, Traes_6DS_93C7DA226, Traes_6DS_93C7DA2261, Traes_6DS_93D73467D, Traes_6DS_9478A0499, Traes_6DS_98585F07B, Traes_6DS_9A50A63A9, Traes_6DS_9A88867AD, Traes_6DS_9A9B26465, Traes_6DS_9B5CD1EED, Traes_6DS_9C46D046B, Traes_6DS_9E3692011, Traes_6DS_9EE760200, Traes_6DS_A31EA9E68, Traes_6DS_A4316050C,
Traes_6DS_A52DF7FE4, Traes_6DS_A5BC061FF, Traes_6DS_ABE5AD567, Traes_6DS_AC492645C, Traes_6DS_AD8A45E1C, Traes_6DS_ADB19C6E6, Traes_6DS_AF0FB42BE, Traes_6DS_AF55223AE, Traes_6DS_B0D5513A1, Traes_6DS_B5F76B243, Traes_6DS_B72174801, Traes_6DS_B8C02D9BB, Traes_6DS_B8E4EAAB5, Traes_6DS_B99EF3F73, Traes_6DS_BA41961BE, Traes_6DS_BC326EC16, Traes_6DS_BDE4B1828, Traes_6DS_BE3605A23, Traes_6DS_BE8B5E56D, Traes_6DS_C016D69ED, Traes_6DS_C2282AFF4, Traes_6DS_C39F330BC, Traes_6DS_C4C3994CE, Traes_6DS_C552E63B3, Traes_6DS_C59479AB5,
Traes_6DS_C59B6322F, Traes_6DS_C7D284CC1, Traes_6DS_C82936CD0, Traes_6DS_C8CCAAFEA, Traes_6DS_C99E36CB9, Traes_6DS_C9D43F477, Traes_6DS_C9D764516, Traes_6DS_CBB6D49F6, Traes_6DS_CBEC7A7B5, Traes_6DS_CE6130A3F, Traes_6DS_CE6D61971, Traes_6DS_CE90228D9, Traes_6DS_D089CF11B, Traes_6DS_D6045860A, Traes_6DS_D6045860A1, Traes_6DS_D6BCCC426, Traes_6DS_D6EEC8931, Traes_6DS_D73EF38D7, Traes_6DS_D8300E50E, Traes_6DS_D83B2D84C, Traes_6DS_D85643C5A, Traes_6DS_D88092670, Traes_6DS_D8ED109D3, Traes_6DS_DA9D61A4E, Traes_6DS_DABE8C075,
Traes_6DS_DB179F624, Traes_6DS_DB325C573, Traes_6DS_DD234B116, Traes_6DS_DD3FC46E9, Traes_6DS_DD6B95949, Traes_6DS_DF3D82D2B, Traes_6DS_DF4C76175, Traes_6DS_DF702DB91, Traes_6DS_DFD77F306, Traes_6DS_E49D00771, Traes_6DS_E4D84B00E, Traes_6DS_E72E5DE3F, Traes_6DS_E897797AF, Traes_6DS_EB476DA75, Traes_6DS_EC682031E, Traes_6DS_EEB8BBB6B, Traes_6DS_EFEBC476A, Traes_6DS_F0E6629F5, Traes_6DS_F0FC6A475, Traes_6DS_F10588D28, Traes_6DS_F3F6B85C2, Traes_6DS_F526753F6, Traes_6DS_F5534777D, Traes_6DS_F61A12118, Traes_6DS_F645BCBAF,
Traes_6DS_F664B2FA0, Traes_6DS_F6D0C7D5E, Traes_6DS_F78138578, Traes_6DS_F8BA09F24, Traes_6DS_F98476E09, Traes_6DS_FA1F082FC, Traes_6DS_FA34AF3A7, Traes_6DS_FA56386F3, Traes_6DS_FC592871B, Traes_6DS_FD90D1145, Traes_7AL_003D25202, Traes_7AL_008E9B4FC, Traes_7AL_008E9B4FC1, Traes_7AL_008E9B4FC2, Traes_7AL_01C8BD51A, Traes_7AL_01E840752, Traes_7AL_05778CC85, Traes_7AL_05AC81CDF, Traes_7AL_068FFF550, Traes_7AL_06B7D556A, Traes_7AL_071BD4025, Traes_7AL_076AA8AB8, Traes_7AL_076CFDA60, Traes_7AL_084DA3BA8, Traes_7AL_085BDBA1B,
Traes_7AL_087706730, Traes_7AL_0969B1A46, Traes_7AL_09DCFFB1D, Traes_7AL_0AD4A7A87, Traes_7AL_0BBC595C9, Traes_7AL_0BC1C3E70, Traes_7AL_0BCF482E8, Traes_7AL_0CA63EFC2, Traes_7AL_0D56049EE, Traes_7AL_0E4677CA2, Traes_7AL_0EF508307, Traes_7AL_10CDA1C0B, Traes_7AL_11A1B8B40, Traes_7AL_11EC7E2E4, Traes_7AL_13587A663, Traes_7AL_13AE7EEC0, Traes_7AL_148233785, Traes_7AL_1577D17EF, Traes_7AL_1744001DB, Traes_7AL_179C3E9CE, Traes_7AL_18E841DD1, Traes_7AL_1B90F8AFD, Traes_7AL_1C76E543C, Traes_7AL_1C7BD24FB, Traes_7AL_1D98FDA9A,
Traes_7AL_1E05409F8, Traes_7AL_1E62CBC95, Traes_7AL_1EB36DF4F, Traes_7AL_1F05FB37E, Traes_7AL_2005D7E08, Traes_7AL_21D5B8A6D, Traes_7AL_21E2FB0A2, Traes_7AL_22324A52C1, Traes_7AL_226028C17, Traes_7AL_234802A80, Traes_7AL_2356DAFC0, Traes_7AL_2433E45D7, Traes_7AL_262C70465, Traes_7AL_279D89820, Traes_7AL_2A57956BC, Traes_7AL_2BC455DB11, Traes_7AL_2D85286A1, Traes_7AL_2E6812C87, Traes_7AL_2F51C24FD, Traes_7AL_30D817856, Traes_7AL_32F8312B6, Traes_7AL_35165D4BE, Traes_7AL_354EEE44E, Traes_7AL_378AC8E23, Traes_7AL_38B48B7B2,
Traes_7AL_38E309909, Traes_7AL_3A92B17F0, Traes_7AL_3D82BF484, Traes_7AL_3DD209D6E1, Traes_7AL_3E4CE4463, Traes_7AL_40260C234, Traes_7AL_419B8BD2B, Traes_7AL_42231E70D, Traes_7AL_42AE56678, Traes_7AL_43C7643F7, Traes_7AL_44206BE21, Traes_7AL_45DF41500, Traes_7AL_45DF415001, Traes_7AL_4636AD6B7, Traes_7AL_469B2EE88, Traes_7AL_47204607A, Traes_7AL_4762C9E19, Traes_7AL_484283CC5, Traes_7AL_48612DFF5, Traes_7AL_4916AD518, Traes_7AL_4B3B4FE8F, Traes_7AL_4BCF848F9, Traes_7AL_4DAAB4C8D, Traes_7AL_4E621A250, Traes_7AL_4F3563535,
Traes_7AL_4FB05FEC3, Traes_7AL_50C6E1770, Traes_7AL_51559BC2B, Traes_7AL_51738B693, Traes_7AL_518330B7E, Traes_7AL_5320E59A6, Traes_7AL_53ECA4525, Traes_7AL_568959636, Traes_7AL_569F54CF9, Traes_7AL_581D012D2, Traes_7AL_58429010B, Traes_7AL_58B05A8B2, Traes_7AL_5913F6DCB, Traes_7AL_5C96AEC7F, Traes_7AL_5E8A63964, Traes_7AL_5ECCE13C0, Traes_7AL_60577DBAE, Traes_7AL_60BEFC49D, Traes_7AL_6101D9D76, Traes_7AL_6312C917B, Traes_7AL_669D4AE47, Traes_7AL_67447DAEE, Traes_7AL_67447DAEE1, Traes_7AL_677F233CE, Traes_7AL_6A23AD7D3,
Traes_7AL_6AA5BACC7, Traes_7AL_6AEF94EAD, Traes_7AL_6BDC0C3EA, Traes_7AL_6CD571A59, Traes_7AL_6D1591847, Traes_7AL_6DB6A70A0, Traes_7AL_6ECFBD2E0, Traes_7AL_6ED296411, Traes_7AL_711786A25, Traes_7AL_72A08AF23, Traes_7AL_73FE321EC, Traes_7AL_7637B6705, Traes_7AL_764F39830, Traes_7AL_7721BC6D6, Traes_7AL_77C8E7026, Traes_7AL_78692505E, Traes_7AL_787769413, Traes_7AL_7A572FF1F, Traes_7AL_7A601F3B5, Traes_7AL_7B204667E, Traes_7AL_7B5BA5BB3, Traes_7AL_7D38CC007, Traes_7AL_7E5D9DD30, Traes_7AL_80967149B, Traes_7AL_8100743E6,
Traes_7AL_82154666C, Traes_7AL_83483EC2B, Traes_7AL_87BB8252F, Traes_7AL_8930BB978, Traes_7AL_893DEB3EB, Traes_7AL_8AE463992, Traes_7AL_8F5E1B2C0, Traes_7AL_90180EE4C, Traes_7AL_9026A429E, Traes_7AL_90BFDDFAE, Traes_7AL_917E4394E, Traes_7AL_920F5EB57, Traes_7AL_92A80A4DC, Traes_7AL_92D982462, Traes_7AL_933AEC01A, Traes_7AL_947AC5C08, Traes_7AL_9519EF0FE, Traes_7AL_955F54182, Traes_7AL_95D178D781, Traes_7AL_96766587F, Traes_7AL_96B58B349, Traes_7AL_96FC42415, Traes_7AL_97489B1F2, Traes_7AL_99483DCCC, Traes_7AL_99BF58AFA,
Traes_7AL_9C436A715, Traes_7AL_9C5630A4A, Traes_7AL_9E204175A, Traes_7AL_9ED6357DA, Traes_7AL_A0B37A205, Traes_7AL_A17A9C1B0, Traes_7AL_A28445E0B, Traes_7AL_A297B7AA6, Traes_7AL_A2EF69B5D, Traes_7AL_A33076690, Traes_7AL_A392958FC, Traes_7AL_A392958FC1, Traes_7AL_A435769E4, Traes_7AL_A436D3C1B, Traes_7AL_A526CA5C2, Traes_7AL_A647529F4, Traes_7AL_AA86F8235, Traes_7AL_AC1CA5D2B, Traes_7AL_AC9F84679, Traes_7AL_ADAC59D80, Traes_7AL_ADBB39E9C, Traes_7AL_B17CA28E3, Traes_7AL_B852C9511, Traes_7AL_B88F6A3D3, Traes_7AL_B9461A6A5,
Traes_7AL_BBBA81A74, Traes_7AL_BC0244A1D, Traes_7AL_BC27C19D9, Traes_7AL_BC824A3C3, Traes_7AL_BD1D7F02E, Traes_7AL_BF25E1084, Traes_7AL_C08A98357, Traes_7AL_C0D018B9D, Traes_7AL_C0DB55E98, Traes_7AL_C10F0E592, Traes_7AL_C2517ED5B, Traes_7AL_C84D25819, Traes_7AL_C85D0067A, Traes_7AL_CA0186AF1, Traes_7AL_CB45FB733, Traes_7AL_CC208B523, Traes_7AL_CDA956087, Traes_7AL_CF1B77832, Traes_7AL_D0189D4F6, Traes_7AL_D039B989C, Traes_7AL_D0FABA768, Traes_7AL_D1DB1B9EE, Traes_7AL_D41925FB8, Traes_7AL_D93FC054C, Traes_7AL_D94EE789C,
Traes_7AL_DB7086A74, Traes_7AL_DB8C89873, Traes_7AL_DD8BF58F7, Traes_7AL_DDA391595, Traes_7AL_DE76CB46D, Traes_7AL_DF3D82D2B, Traes_7AL_DF3D82D2B1, Traes_7AL_DF44499A6, Traes_7AL_DF4C761751, Traes_7AL_DFB988FBA, Traes_7AL_E22C75A0B, Traes_7AL_E26BF5CB1, Traes_7AL_E8A4B5B84, Traes_7AL_E8BAC14A3, Traes_7AL_EB3F7A0BF, Traes_7AL_EBAE16330, Traes_7AL_EEB8BBB6B, Traes_7AL_EEC1D665F, Traes_7AL_F445E67BB, Traes_7AL_F5534777D, Traes_7AL_F55F2FD79, Traes_7AL_F60FF74CA, Traes_7AL_F67D8339A, Traes_7AL_F760EF375, Traes_7AL_F959F4117,
Traes_7AL_F9E72D016, Traes_7AL_FAF0D3449, Traes_7AL_FB9CA62EC, Traes_7AL_FBA8CF2DA, Traes_7AL_FD2F24D7E, Traes_7AL_FDE2EA258, Traes_7AL_FF543C058, Traes_7AL_FFD2F60A3, Traes_7AS_00180F2F5, Traes_7AS_001AE9A93, Traes_7AS_0385BB755, Traes_7AS_03C1B19CD, Traes_7AS_043A1271C, Traes_7AS_067BEC7B5, Traes_7AS_0689E792C, Traes_7AS_06B087E55, Traes_7AS_074D242E21, Traes_7AS_07A5CF8FF, Traes_7AS_08AEBE00A, Traes_7AS_0BC3F8257, Traes_7AS_0EF508307, Traes_7AS_0F15B8F76, Traes_7AS_102D16639, Traes_7AS_10F2F6C8B, Traes_7AS_11F504340,
Traes_7AS_12729F868, Traes_7AS_13C425260, Traes_7AS_147156DB5, Traes_7AS_148233785, Traes_7AS_156A090DD, Traes_7AS_1589E2272, Traes_7AS_16709EA77, Traes_7AS_17039715B, Traes_7AS_1751C4BBF, Traes_7AS_1839BE651, Traes_7AS_1909B0592, Traes_7AS_1B18871EB, Traes_7AS_1C7F06427, Traes_7AS_1D042A799, Traes_7AS_1D656DC08, Traes_7AS_1FF425026, Traes_7AS_2240F6F53, Traes_7AS_229528CC1, Traes_7AS_262C70465, Traes_7AS_2635B1D26, Traes_7AS_26799428C, Traes_7AS_26CAC27FF, Traes_7AS_2753F0FDD, Traes_7AS_2BB950094, Traes_7AS_2D1970A51,
Traes_7AS_310351041, Traes_7AS_317F1D8A8, Traes_7AS_3682E0AF7, Traes_7AS_368D71F99, Traes_7AS_3692C2D40, Traes_7AS_375BA0ECA, Traes_7AS_378A12AA9, Traes_7AS_3909A1F13, Traes_7AS_3985EF8D4, Traes_7AS_3A92B17F0, Traes_7AS_3A92B17F01, Traes_7AS_3F398FC29, Traes_7AS_40217426D, Traes_7AS_402479BA7, Traes_7AS_4341FB0C4, Traes_7AS_4398BCC4D, Traes_7AS_43C7643F7, Traes_7AS_44BA3255B, Traes_7AS_451D041F9, Traes_7AS_460DCC80C, Traes_7AS_4951CD873, Traes_7AS_4A7B4523E, Traes_7AS_4C254E892, Traes_7AS_4D782F2D7, Traes_7AS_4E40525C1,
Traes_7AS_4E621A2501, Traes_7AS_52369567D, Traes_7AS_53205DD8F, Traes_7AS_5320E59A6, Traes_7AS_5444B5338, Traes_7AS_5683D85E8, Traes_7AS_582E3076D, Traes_7AS_58D9DD5B4, Traes_7AS_59F273AA2, Traes_7AS_5A60767E6, Traes_7AS_5A60767E61, Traes_7AS_5B2A618A2, Traes_7AS_5C2B8984F, Traes_7AS_5CFE3BEBC, Traes_7AS_5D70E133C, Traes_7AS_603EB3733, Traes_7AS_631A20A84, Traes_7AS_6398221B7, Traes_7AS_639FE7F61, Traes_7AS_63D8B30B3, Traes_7AS_643F198B2, Traes_7AS_652516F76, Traes_7AS_68E8ECBA4, Traes_7AS_69B4D2085, Traes_7AS_6BB29FB77,
Traes_7AS_6BEA5CC4A, Traes_7AS_6C7117175, Traes_7AS_6EE0C96F1, Traes_7AS_6F26180D8, Traes_7AS_6FBCCA079, Traes_7AS_6FD42935C, Traes_7AS_6FE3BE65D, Traes_7AS_6FED2CB82, Traes_7AS_7155994B0, Traes_7AS_724E83690, Traes_7AS_73D26354E, Traes_7AS_749D1943A, Traes_7AS_74B19D5B6, Traes_7AS_76E1DE4DB, Traes_7AS_77C8E7026, Traes_7AS_7825A6BBB, Traes_7AS_7A7C1D8B7, Traes_7AS_7A92A513A, Traes_7AS_7C6D1C2D3, Traes_7AS_7C9049D8B, Traes_7AS_7DA06417E, Traes_7AS_7F104C1B7, Traes_7AS_7F2987981, Traes_7AS_7F6FE208E, Traes_7AS_7FF864AAD,
Traes_7AS_8336BE8C1, Traes_7AS_847074431, Traes_7AS_87D068627, Traes_7AS_87E546F79, Traes_7AS_87F396D76, Traes_7AS_8CC30284A, Traes_7AS_8D22F29A0, Traes_7AS_8D34699D7, Traes_7AS_8E2CE95AF, Traes_7AS_8F857B63B, Traes_7AS_9026A429E, Traes_7AS_90DB14B70, Traes_7AS_9500E68F8, Traes_7AS_95CFD32B0, Traes_7AS_95E09D2FF, Traes_7AS_979D13652, Traes_7AS_97A8A5101, Traes_7AS_9891C3B5A, Traes_7AS_996628671, Traes_7AS_9BD877609, Traes_7AS_9EA289C71, Traes_7AS_A054971B4, Traes_7AS_A05CA5802, Traes_7AS_A11163BB8, Traes_7AS_A21A0DB5B,
Traes_7AS_A35FE54E4, Traes_7AS_A392958FC, Traes_7AS_A64AACA77, Traes_7AS_A76BFD751, Traes_7AS_A78AD661A, Traes_7AS_A822BE054, Traes_7AS_A84ABE6EF, Traes_7AS_A8ACF02B1, Traes_7AS_A8D17AEAC, Traes_7AS_A94491411, Traes_7AS_AA979052D, Traes_7AS_AB79DF210, Traes_7AS_AC1EE309F, Traes_7AS_ACE5BD591, Traes_7AS_AD936D17A, Traes_7AS_AE277A1F3, Traes_7AS_AE277A1F31, Traes_7AS_AF7434175, Traes_7AS_B02D28C1F, Traes_7AS_B07C77A2C, Traes_7AS_B16A72F4C, Traes_7AS_B2176692F, Traes_7AS_B2B968048, Traes_7AS_B388D6C99, Traes_7AS_B39DF1E58,
Traes_7AS_B43835560, Traes_7AS_B62D0E401, Traes_7AS_B81A72ADA, Traes_7AS_B83682611, Traes_7AS_B86416274, Traes_7AS_B8C7F90BC, Traes_7AS_B945A028E, Traes_7AS_B9B308572, Traes_7AS_BBD75E353, Traes_7AS_BC3927933, Traes_7AS_BD633B175, Traes_7AS_BD7AA23B3, Traes_7AS_BD89877A1, Traes_7AS_BE3419D5C, Traes_7AS_BE52E3BE3, Traes_7AS_BEA6C0FBA, Traes_7AS_BF53B27BB, Traes_7AS_BFB7A20A8, Traes_7AS_C3138D7E5, Traes_7AS_C63441B1D, Traes_7AS_C7023CC03, Traes_7AS_C71FE9684, Traes_7AS_C72E9517A, Traes_7AS_C7C8E8BBF, Traes_7AS_C85D0067A,
Traes_7AS_C87C2FF27, Traes_7AS_C8C2CACD2, Traes_7AS_C8CE03109, Traes_7AS_C8F969B17, Traes_7AS_C960D6E11, Traes_7AS_CB673ED0C, Traes_7AS_CC60C4F3C, Traes_7AS_CC66AFE40, Traes_7AS_CD71E1810, Traes_7AS_CD9A26209, Traes_7AS_CDF144498, Traes_7AS_CE408B10A, Traes_7AS_D05A2ECB9, Traes_7AS_D15DC2558, Traes_7AS_D1F07CD6B, Traes_7AS_D23F54AD71, Traes_7AS_D2DD24BF3, Traes_7AS_D2F77FF08, Traes_7AS_D3DD2F966, Traes_7AS_D4F03387A, Traes_7AS_D56F0F9E5, Traes_7AS_D5D81566C, Traes_7AS_D8B147B9E, Traes_7AS_D8BC82BB2, Traes_7AS_D98716736,
Traes_7AS_D9EC114FE, Traes_7AS_DA4CFDB7B, Traes_7AS_DAD2BBF87, Traes_7AS_DB9BDFB2A, Traes_7AS_DC320176B, Traes_7AS_DECB8080D, Traes_7AS_DEDCD66A2, Traes_7AS_DF3D82D2B, Traes_7AS_DF3D82D2B1, Traes_7AS_DF44499A6, Traes_7AS_DF4C76175, Traes_7AS_DF9A9B7BF1, Traes_7AS_DF9D17123, Traes_7AS_E0411A453, Traes_7AS_E060F0347, Traes_7AS_E0B491148, Traes_7AS_E13038BA8, Traes_7AS_E34187924, Traes_7AS_E5AE04906, Traes_7AS_E5CE5FF42, Traes_7AS_E67746F3E, Traes_7AS_ECBB6F731, Traes_7AS_EE129CD25, Traes_7AS_EF3448F91, Traes_7AS_EFE436F1D,
Traes_7AS_EFEF727AC, Traes_7AS_F04C59041, Traes_7AS_F1E42E424, Traes_7AS_F2141DA9B, Traes_7AS_F35471900, Traes_7AS_F38916F6A, Traes_7AS_F38916F6A1, Traes_7AS_F4277987D, Traes_7AS_F4CB56A84, Traes_7AS_F4E9E380A, Traes_7AS_F61A12118, Traes_7AS_F6548D955, Traes_7AS_F907B749C, Traes_7AS_F94D62411, Traes_7AS_FAC84FE90, Traes_7AS_FAF0D3449, Traes_7AS_FB2A769B5, Traes_7AS_FBC70A9FA, Traes_7AS_FC67E2BF3, Traes_7AS_FDAB4F643, Traes_7AS_FF757AF79, Traes_7BL_00BB038CE, Traes_7BL_02993694F, Traes_7BL_03672735D, Traes_7BL_0367BBFE6
